L-proline biosynthesis in Indolivaga alginatilytica

Class: Amino-acid biosynthesis. Proteins placed by automatic annotation (unreviewed entries).

Sub-pathway: L-glutamate 5-semialdehyde from L-glutamate
Step 1 of 2: glutamate 5-kinase (EC 2.7.2.11). Genes: proB (CLV62_11558, A0A2V3PN86)
  L-glutamate + ATP = L-glutamyl 5-phosphate + ADP [RHEA:14877]
Step 2 of 2: glutamate-5-semialdehyde dehydrogenase (EC 1.2.1.41). Genes: proA (CLV62_11559, A0A2V3PMK7)
  L-glutamate 5-semialdehyde + phosphate + NADP(+) = L-glutamyl 5-phosphate + NADPH + H(+) [RHEA:19541]

Sub-pathway: L-proline from L-glutamate 5-semialdehyde
Step 1 of 1: pyrroline-5-carboxylate reductase (EC 1.5.1.2). Genes: proC (CLV62_110110, A0A2V3PR81)
  L-proline + NAD(+) = (S)-1-pyrroline-5-carboxylate + NADH + 2 H(+) [RHEA:14105]
  L-proline + NADP(+) = (S)-1-pyrroline-5-carboxylate + NADPH + 2 H(+) [RHEA:14109]
